# Lysine degradation - Myxococcus landrumensis
KEGG pathway mlan00310
Organism: Myxococcus landrumensis (Prokaryotes > Bacteria > Myxococcota > Myxococcus)
Derived from the reference map by orthology, which does not show that the pathway is active here.
Only part of this genome's gene assignments is listed here.
Class: Metabolism > Amino acid metabolism

[Reactions]
  Acetoacetyl-CoA => Acetyl-CoA. 2 Acetyl-CoA <=> CoA + Acetoacetyl-CoA (R00238, EC 2.3.1.9). Catalysed by acetyl-CoA C-acetyltransferase: JY572_36375.
  [Dihydrolipoyllysine-residue succinyltransferase] S-glutaryldihydrolipoyllysine => Glutaryl-CoA. Glutaryl-CoA + Enzyme N6-(dihydrolipoyl)lysine <=> CoA + [Dihydrolipoyllysine-residue succinyltransferase] S-glutaryldihydrolipoyllysine (R02571, EC 2.3.1.61). Catalysed by 2-oxoglutarate dehydrogenase E2 component (dihydrolipoamide succinyltransferase): odhB (JY572_33800).
  Enzyme N6-(dihydrolipoyl)lysine => Enzyme N6-(lipoyl)lysine. Enzyme N6-(dihydrolipoyl)lysine + NAD+ <=> Enzyme N6-(lipoyl)lysine + NADH + H+ (R07618, EC 1.8.1.4). Catalysed by dihydrolipoyl dehydrogenase: lpdA (JY572_07970).
  (S)-5-Amino-3-oxohexanoic acid => Acetoacetate + L-3-Aminobutyryl-CoA. (S)-5-Amino-3-oxohexanoic acid + Acetyl-CoA <=> L-3-Aminobutyryl-CoA + Acetoacetate (R10564, EC 2.3.1.247). Catalysed by 3-keto-5-aminohexanoate cleavage enzyme: JY572_02330.
